Galactose metabolism - Aedoeadaptatus ivorii
KEGG pathway piv00052
Organism: Aedoeadaptatus ivorii (Prokaryotes > Bacteria > other Bacillota > Aedoeadaptatus)
Genes are placed on KEGG's reference pathway by orthology. The organism may not use every step.
Class: Metabolism > Carbohydrate metabolism

Reactions
D-Tagatose 6-phosphate <=> D-Tagatose 1,6-bisphosphate. D-Tagatose 6-phosphate + ATP <=> D-Tagatose 1,6-bisphosphate + ADP (R03236, EC 2.7.1.11). Catalysed by 6-phosphofructokinase 1: pfkA (NCTC13079_01386).
D-Tagatose 6-phosphate <=> D-Tagatose 1,6-bisphosphate. CTP + D-Tagatose 6-phosphate <=> CDP + D-Tagatose 1,6-bisphosphate (R03237, EC 2.7.1.11). Catalysed by 6-phosphofructokinase 1: pfkA.
D-Tagatose 6-phosphate <=> D-Tagatose 1,6-bisphosphate. UTP + D-Tagatose 6-phosphate <=> UDP + D-Tagatose 1,6-bisphosphate (R03238, EC 2.7.1.11). Catalysed by 6-phosphofructokinase 1: pfkA.
D-Tagatose 6-phosphate <=> D-Tagatose 1,6-bisphosphate. ITP + D-Tagatose 6-phosphate <=> IDP + D-Tagatose 1,6-bisphosphate (R03239, EC 2.7.1.11). Catalysed by 6-phosphofructokinase 1: pfkA.
alpha-D-Glucose <=> alpha-D-Glucose 6-phosphate. ATP + alpha-D-Glucose <=> ADP + alpha-D-Glucose 6-phosphate (R01786, EC 2.7.1.2). Catalysed by glucokinase: nagK (NCTC13079_01195).
D-Glucose 1-phosphate <=> alpha-D-Glucose 6-phosphate (R00959, EC 5.4.2.2). Catalysed by phosphoglucomutase: pgcA (NCTC13079_00971).
